Metabolic network rhea_AQUAE of Aquifex aeolicus (strain VF5): one group of reactions.

- thioredoxin-disulfide reductase (NADPH): [thioredoxin]-dithiol + NADP(+) <=> [thioredoxin]-disulfide + NADPH [generic compartment 1]. Genes: aq_500

Group: Oxidoreductases: acting on a sulfur group of donors (EC 1.8)
